Translation factors in Aurantimonas HBX-1

Genome GCF_021391535.1 (Alphaproteobacteria); 11 of 21 orthologous groups present.

- TufA, Translation elongation factor EF-Tu, a GTPase (COG0050): LXB15_RS09520 (WP_163044875.1, 391 aa)
- Pth, Peptidyl-tRNA hydrolase (COG0193; EC 3.1.1.29): LXB15_RS04780 (WP_233951286.1, 244 aa)
- PrfA, Protein chain release factor RF1 (COG0216): LXB15_RS01960 (WP_233950618.1, 359 aa)
- Efp, Translation elongation factor P (EF-P)/translation initiation factor 5A (eIF-5A) (COG0231): LXB15_RS14170 (WP_183209472.1, 187 aa)
- Tsf, Translation elongation factor EF-Ts (COG0264): LXB15_RS09185 (WP_233952705.1, 308 aa)
- InfC, Translation initiation factor IF-3 (COG0290): LXB15_RS17915 (WP_233953233.1, 179 aa)
- InfA, Translation initiation factor IF-1 (COG0361): LXB15_RS17945 (WP_019994787.1, 72 aa)
- FusA, Translation elongation factor EF-G, a GTPase (COG0480): LXB15_RS09525 (WP_233952799.1, 696 aa)
- InfB, Translation initiation factor IF-2, a GTPase (COG0532): LXB15_RS18330 (WP_233949806.1, 1029 aa)
- PrfB, Protein chain release factor PrfB (COG1186): LXB15_RS08575 (WP_233952435.1, 375 aa), LXB15_RS18535 (WP_233949841.1, 145 aa)
- PrfC, Peptide chain release factor RF-3 (COG4108): LXB15_RS04025 (WP_233953041.1, 530 aa)
Not found in this genome: SUI1 (COG0023), SUI2 (COG1093), GCD2 (COG1184), eRF1 (COG1503), GCD7 (COG1601), TIF6 (COG1976), EFB1 (COG2092), SelB (COG3276), TEF1 (COG5256), GCD11 (COG5257)
